2692424.3 (emmamglass/ProbioticsAndWomensHealth): Pentose and glucuronate interconversions
Organism: Acidiluteibacter ferrifornacis
4 reactions and 6 genes.
The model file names no subsystems; reactions are grouped by the subsystem or pathway that their identifiers have in BiGG, VMH, KEGG or MetaCyc, so a group may be only a fragment of its pathway.
Identifiers like ter:Tery_4650 are KEGG genes, often of other species, which seem to stand in for this genome's matching genes.

reaction | equation | compartment | EC | gene rule | PMID
L-ribulose-5-phosphate 4-epimerase | L-ribulose-5-phosphate ⇌ D-Xylulose5-phosphate | cytosol | 5.1.3.4 | ter:Tery_4650 | -
2,3-cis-polyol(DPN) dehydrogenase (C3-5) | Xylitol + NAD ⇌ D-Lyxulose + NADH + H+ | cytosol | 1.1.1.9 | pgm:PGRAT_19760 | -
2,5-dioxopentanoate:NADP+ 5-oxidoreductase | 2,5-Dioxopentanoate + H2O + NADP ⇌ NADPH + 2-Oxoglutarate + 2 H+ | cytosol | 1.2.1.26, 1.2.1.3 | nml:Namu_1348 or flu:CHH17_00720 or kos:KORDIASMS9_00960 | -
Glucuronate reductase | Gulonate + NADP ⇌ Glucuronate + NADPH + H+ | cytosol | 1.1.1.19 | nob:CW736_01080 | -